Trehalose biosynthesis in Subtercola vilae

Class: Glycan biosynthesis. Proteins placed by automatic annotation (unreviewed entries).

Member: trehalose-phosphatase (EC 3.1.3.12). Genes: otsB (D4765_15800, A0A4T2BLR6)
  alpha,alpha-trehalose 6-phosphate + H2O = alpha,alpha-trehalose + phosphate [RHEA:23420]
Other members. Genes: treZ (D4765_06895, A0A4T2C488)
